Nutrient uptake > phosphorus assimilation > phosphate uptake
Vaccinium macrocarpon, MapMan bin assignment (PLAZA 5.0)

Identifier: 25.3.2
Parent bin: Nutrient uptake > phosphorus assimilation
Child terms with annotated genes: Nutrient uptake > phosphorus assimilation > phosphate uptake > phosphate transporter (PHT1) (9); Nutrient uptake > phosphorus assimilation > phosphate uptake > phosphate transporter (PHO1) (8); Nutrient uptake > phosphorus assimilation > phosphate uptake > phosphate transporter trafficking factor (PHF1) (2)

Nutrient uptake > phosphorus assimilation > phosphate uptake > phosphate transporter (PHT1) (9):
vmacro08489 vmacro21771 vmacro08487 vmacro08493 vmacro21773 vmacro08494 vmacro08488 vmacro08492 vmacro21772

Nutrient uptake > phosphorus assimilation > phosphate uptake > phosphate transporter (PHO1) (8):
- vmacro08522
- vmacro16345
- vmacro18179
- vmacro10505
- vmacro16346
- vmacro08523
- vmacro01358
- vmacro16347

Nutrient uptake > phosphorus assimilation > phosphate uptake > phosphate transporter trafficking factor (PHF1) (2):
- vmacro00410
- vmacro07209
